Organism: Aspergillus clavatus NRRL 1. Proteins placed by automatic annotation (unreviewed entries).

Sub-pathway: L-glutamate 5-semialdehyde from L-glutamate
Step 2 of 2: glutamate-5-semialdehyde dehydrogenase (EC 1.2.1.41). Genes: ACLA_079390 (A1CSG8)
  L-glutamate 5-semialdehyde + phosphate + NADP(+) = L-glutamyl 5-phosphate + NADPH + H(+) [RHEA:19541]

Sub-pathway: L-glutamate 5-semialdehyde from L-ornithine
Step 1 of 1: ornithine aminotransferase (EC 2.6.1.13). Genes: ACLA_048510 (A1CHM6)
  a 2-oxocarboxylate + L-ornithine = L-glutamate 5-semialdehyde + an L-alpha-amino acid [RHEA:13877]

Sub-pathway: L-proline from L-glutamate 5-semialdehyde
Step 1 of 1: pyrroline-5-carboxylate reductase (EC 1.5.1.2). Genes: ACLA_017460 (A1CC31)
  L-proline + NADP(+) = (S)-1-pyrroline-5-carboxylate + NADPH + 2 H(+) [RHEA:14109]

Pathway: L-proline biosynthesis (amino-acid biosynthesis) in Aspergillus clavatus NRRL 1.
